1-deoxy-D-xylulose 5-phosphate biosynthesis in Aquamicrobium aerolatum DSM 21857

Class: Metabolic intermediate biosynthesis. Proteins placed by automatic annotation (unreviewed entries).

Sub-pathway: 1-deoxy-D-xylulose 5-phosphate from D-glyceraldehyde 3-phosphate and pyruvate
Step 1 of 1: 1-deoxy-D-xylulose-5-phosphate synthase (EC 2.2.1.7). Genes: dxs (SAMN03080618_00275, A0A1I3HN50)
  D-glyceraldehyde 3-phosphate + pyruvate + H(+) = 1-deoxy-D-xylulose 5-phosphate + CO2 [RHEA:12605]
